Pathway: Glycerolipid metabolism - Alteromonas marina
KEGG pathway amab00561
Organism: Alteromonas marina (Prokaryotes > Bacteria > other Gammaproteobacteria > Alteromonas)
Projected from a reference pathway through KEGG orthologs, so not all of it need apply to this organism.
Only part of this genome's gene assignments is listed here.
Class: Metabolism > Lipid metabolism

Acylglycerol degradation (module M00098, partly present):
1. Triacylglycerol => 1,2-Diacyl-sn-glycerol. Triacylglycerol + H2O <=> 1,2-Diacyl-sn-glycerol + Fatty acid (R02250, EC 3.1.1.3). Catalysed by triacylglycerol lipase: ACI7YQ_17755; TAG lipase / steryl ester hydrolase / phospholipase A2 / LPA acyltransferase: ACI7YQ_12155.
2. 1,2-Diacyl-sn-glycerol => 1-Acylglycerol. 1,2-Diacyl-sn-glycerol + H2O <=> 1-Acylglycerol + Fatty acid (R02687, EC 3.1.1.3). Catalysed by triacylglycerol lipase: ACI7YQ_17755; TAG lipase / steryl ester hydrolase / phospholipase A2 / LPA acyltransferase: ACI7YQ_12155.
3. 1-Acylglycerol => Glycerol. Reaction R01351.

Further reactions:
  sn-Glycerol 3-phosphate => 1-Acyl-sn-glycerol 3-phosphate. sn-Glycerol 3-phosphate + Acyl-CoA <=> 1-Acyl-sn-glycerol 3-phosphate + CoA (R00851, EC 2.3.1.15). Catalysed by glycerol-3-phosphate O-acyltransferase: plsB (ACI7YQ_19045).
  1-Acyl-sn-glycerol 3-phosphate => Phosphatidate. Phosphatidate + CoA <=> 1-Acyl-sn-glycerol 3-phosphate + Acyl-CoA (R02241, EC 2.3.1.51). Catalysed by 1-acyl-sn-glycerol-3-phosphate acyltransferase: ACI7YQ_15335; TAG lipase / steryl ester hydrolase / phospholipase A2 / LPA acyltransferase: ACI7YQ_12155.
  1,2-Diacyl-sn-glycerol => Triacylglycerol. Triacylglycerol + CoA <=> 1,2-Diacyl-sn-glycerol + Acyl-CoA (R02251, EC 2.3.1.20). Catalysed by wax synthase / diacylglycerol O-acyltransferase: ACI7YQ_12140.
  Glycerol => sn-Glycerol 3-phosphate. ATP + Glycerol <=> ADP + sn-Glycerol 3-phosphate (R00847, EC 2.7.1.30). Catalysed by glycerol kinase: glpK (ACI7YQ_01165).
  Acyl phosphate + sn-Glycerol 3-phosphate => 1-Acyl-sn-glycerol 3-phosphate. Acyl phosphate + sn-Glycerol 3-phosphate <=> 1-Acyl-sn-glycerol 3-phosphate + Orthophosphate (R12241, EC 2.3.1.275). Catalysed by acyl phosphate:glycerol-3-phosphate acyltransferase: plsY (ACI7YQ_03110).
  1,2-Diacyl-sn-glycerol => Phosphatidate. ATP + 1,2-Diacyl-sn-glycerol <=> ADP + Phosphatidate (R02240, EC 2.7.1.107). Catalysed by diacylglycerol kinase (ATP): ACI7YQ_03810, ACI7YQ_09800; diacylglycerol kinase (ATP): ACI7YQ_08880.
  Digalactosyl-diacylglycerol => 1,2-Diacyl-3-beta-D-galactosyl-sn-glycerol. Digalactosyl-diacylglycerol + H2O <=> 1,2-Diacyl-3-beta-D-galactosyl-sn-glycerol + D-Galactose (R04470, EC 3.2.1.22). Catalysed by alpha-galactosidase: ACI7YQ_01140.
  D-Glyceraldehyde <=> D-Glycerate. D-Glyceraldehyde + NAD+ + H2O <=> D-Glycerate + NADH + H+ (R01752, EC 1.2.1.3). Catalysed by aldehyde dehydrogenase (NAD+): ACI7YQ_02305.
  D-Glycerate => 3-Phospho-D-glycerate. ATP + D-Glycerate <=> ADP + 3-Phospho-D-glycerate (R01514, EC 2.7.1.31). Catalysed by D-glycerate 3-kinase: ACI7YQ_10365.
  D-Glycerate => 2-Phospho-D-glycerate. D-Glycerate + ATP <=> 2-Phospho-D-glycerate + ADP (R08572, EC 2.7.1.165). Catalysed by glycerate 2-kinase: ACI7YQ_15050.
  Acyl-[acyl-carrier protein] => Acyl phosphate. Acyl-[acyl-carrier protein] + Orthophosphate <=> Acyl phosphate + Acyl-carrier protein (R12240, EC 2.3.1.274). Catalysed by phosphate acyltransferase: plsX (ACI7YQ_08075).
